MapMan bin: Multi-process regulation > phosphatidylinositol and inositol phosphate system > biosynthesis > inositol phosphate kinase activities > inositol polyphosphate multikinase (IPK2)
Species: Cucumis sativus L.
Database: MapMan bin assignment (PLAZA 5.0)
Identifier: 27.5.1.5.2
Parent bin: Multi-process regulation > phosphatidylinositol and inositol phosphate system > biosynthesis > inositol phosphate kinase activities

Genes assigned to this bin (1):
- CsaV3_4G002480
